Pathway: Pyruvate metabolism - Amycolatopsis roodepoortensis
KEGG pathway aroo00620
Organism: Amycolatopsis roodepoortensis (Prokaryotes > Bacteria > Actinomycetota > Amycolatopsis)
The steps and any description are KEGG's general ones. This genome's genes are matched to them by orthology.
Class: Metabolism > Carbohydrate metabolism

[Pyruvate oxidation, pyruvate => acetyl-CoA (module M00307, complete in this genome)]
1. Pyruvate + Thiamin diphosphate => 2-(alpha-Hydroxyethyl)thiamine diphosphate. Pyruvate + Thiamin diphosphate <=> 2-(alpha-Hydroxyethyl)thiamine diphosphate + CO2 (R00014, EC 1.2.4.1). Catalysed by pyruvate dehydrogenase E1 component: aceE (NQK81_37730).
2. 2-(alpha-Hydroxyethyl)thiamine diphosphate + Enzyme N6-(lipoyl)lysine <=> [Dihydrolipoyllysine-residue acetyltransferase] S-acetyldihydrolipoyllysine + Thiamin diphosphate (R03270, EC 1.2.4.1). Catalysed by pyruvate dehydrogenase E1 component: aceE.
3. [Dihydrolipoyllysine-residue acetyltransferase] S-acetyldihydrolipoyllysine <=> Acetyl-CoA + Enzyme N6-(dihydrolipoyl)lysine. Acetyl-CoA + Enzyme N6-(dihydrolipoyl)lysine <=> CoA + [Dihydrolipoyllysine-residue acetyltransferase] S-acetyldihydrolipoyllysine (R02569, EC 2.3.1.12). Catalysed by pyruvate dehydrogenase E2 component (dihydrolipoyllysine-residue acetyltransferase): sucB (NQK81_37935).
  Alternative to steps 1-3: Pyruvate => Acetyl-CoA. Pyruvate + CoA + NAD+ <=> Acetyl-CoA + CO2 + NADH + H+ (R00209, EC 1.2.1.104). Catalysed by pyruvate dehydrogenase E1 component: aceE; dihydrolipoyl dehydrogenase: lpdA (NQK81_14050), lpdA (NQK81_37940); pyruvate dehydrogenase E2 component (dihydrolipoyllysine-residue acetyltransferase): sucB. Alternatively: 2 Reduced ferredoxin + Acetyl-CoA + CO2 + 2 H+ <=> 2 Oxidized ferredoxin + Pyruvate + CoA (R01196, EC 1.2.7.11). Catalysed by 2-oxoglutarate/2-oxoacid ferredoxin oxidoreductase subunit alpha: NQK81_20085; 2-oxoglutarate/2-oxoacid ferredoxin oxidoreductase subunit beta: NQK81_20090.
4. Enzyme N6-(dihydrolipoyl)lysine <=> Enzyme N6-(lipoyl)lysine. Enzyme N6-(dihydrolipoyl)lysine + NAD+ <=> Enzyme N6-(lipoyl)lysine + NADH + H+ (R07618, EC 1.8.1.4). Catalysed by dihydrolipoyl dehydrogenase: lpdA.

[Further reactions]
  Acetyl-CoA <=> Acetyl phosphate. Acetyl-CoA + Orthophosphate <=> CoA + Acetyl phosphate (R00230, EC 2.3.1.8). Catalysed by phosphotransacetylase: NQK81_43155.
  Oxaloacetate <=> (S)-Malate. (S)-Malate + NAD+ <=> Oxaloacetate + NADH + H+ (R00342, EC 1.1.1.37). Catalysed by malate dehydrogenase: NQK81_00370.
  Phosphoenolpyruvate => Pyruvate. ATP + Pyruvate <=> ADP + Phosphoenolpyruvate (R00200, EC 2.7.1.40). Catalysed by pyruvate kinase: pyk (NQK81_10190).
  Acetyl phosphate => Acetate. Acetyl phosphate + H2O <=> Acetate + Orthophosphate (R00317, EC 3.6.1.7). Catalysed by acylphosphatase: NQK81_36815.
  Acetate <=> Acetyl adenylate. ATP + Acetate <=> Diphosphate + Acetyl adenylate (R00316, EC 6.2.1.1). Catalysed by acetyl-CoA synthetase: NQK81_03985, acs (NQK81_23060), NQK81_44430.
  Acetyl adenylate <=> Acetyl-CoA. Acetyl adenylate + CoA <=> AMP + Acetyl-CoA (R00236, EC 6.2.1.1). Catalysed by acetyl-CoA synthetase: NQK81_03985, acs, NQK81_44430.
  Acetyl-CoA => Acetoacetyl-CoA. 2 Acetyl-CoA <=> CoA + Acetoacetyl-CoA (R00238, EC 2.3.1.9). Catalysed by acetyl-CoA C-acetyltransferase: NQK81_02350, NQK81_09690, NQK81_24910, NQK81_31375, NQK81_32350, NQK81_33980.
  Acetyl-CoA => (S)-Malate. (S)-Malate + CoA <=> Acetyl-CoA + H2O + Glyoxylate (R00472, EC 2.3.3.9). Catalysed by malate synthase: aceB (NQK81_34395), aceB (NQK81_36860).
  (S)-Malate <=> Pyruvate. (S)-Malate + NAD+ <=> Pyruvate + CO2 + NADH + H+ (R00214, EC 1.1.1.38). Catalysed by malate dehydrogenase (oxaloacetate-decarboxylating): NQK81_29055, NQK81_32140.
  Pyruvate => Oxaloacetate. ATP + Pyruvate + HCO3- <=> ADP + Orthophosphate + Oxaloacetate (R00344, EC 6.4.1.1). Catalysed by pyruvate carboxylase: NQK81_36125.
  Pyruvate => Acetate. Pyruvate + Ubiquinone + H2O <=> Acetate + Ubiquinol + CO2 (R03145, EC 1.2.5.1). Catalysed by pyruvate dehydrogenase (quinone): NQK81_00725, NQK81_06955.
  Acetyl-CoA => Malonyl-CoA. ATP + Acetyl-CoA + HCO3- <=> ADP + Orthophosphate + Malonyl-CoA (R00742, EC 6.4.1.2). Catalysed by acetyl-CoA/propionyl-CoA/long-chain acyl-CoA carboxylase, biotin carboxylase, biotin carboxyl carrier protein: NQK81_18250.
  Acetyl-CoA => alpha-Isopropylmalate. alpha-Isopropylmalate + CoA <=> Acetyl-CoA + 3-Methyl-2-oxobutanoic acid + H2O (R01213, EC 2.3.3.13). Catalysed by 2-isopropylmalate synthase: leuA (NQK81_23345), cimA (NQK81_34680).
  Phosphoenolpyruvate => Pyruvate. Nucleoside triphosphate + Pyruvate <=> NDP + Phosphoenolpyruvate (R02320, EC 2.7.1.40). Catalysed by pyruvate kinase: pyk.
  Oxaloacetate <=> Phosphoenolpyruvate. GTP + Oxaloacetate <=> GDP + Phosphoenolpyruvate + CO2 (R00431, EC 4.1.1.32). Catalysed by phosphoenolpyruvate carboxykinase (GTP): NQK81_25025.
  Oxaloacetate <=> Phosphoenolpyruvate. ITP + Oxaloacetate <=> IDP + Phosphoenolpyruvate + CO2 (R00726, EC 4.1.1.32). Catalysed by phosphoenolpyruvate carboxykinase (GTP): NQK81_25025.
  (S)-Malate <=> Fumarate. (S)-Malate <=> Fumarate + H2O (R01082, EC 4.2.1.2). Catalysed by fumarate hydratase, class I: NQK81_09605; fumarate hydratase, class II: NQK81_31600.
  (S)-Lactate => Pyruvate. (S)-Lactate + 2 Ferricytochrome c <=> Pyruvate + 2 Ferrocytochrome c + 2 H+ (R00196, EC 1.1.2.3). Catalysed by L-lactate dehydrogenase (cytochrome): NQK81_37725.
  (S)-Lactate => Acetate. (S)-Lactate + Oxygen <=> Acetate + CO2 + H2O (R00319, EC 1.13.12.4). Catalysed by lactate 2-monooxygenase: NQK81_14315.
  Ethanol <=> Acetaldehyde. Ethanol + NADP+ <=> Acetaldehyde + NADPH + H+ (R00746, EC 1.1.1.2). Catalysed by alcohol dehydrogenase (NADP+): NQK81_42230.
  Acetaldehyde <=> Acetyl-CoA. Acetaldehyde + CoA + NAD+ <=> Acetyl-CoA + NADH + H+ (R00228, EC 1.2.1.10). Catalysed by acetaldehyde dehydrogenase: NQK81_00855, NQK81_04130.
  Acetaldehyde <=> Acetate. Acetaldehyde + NAD+ + H2O <=> Acetate + NADH + H+ (R00710, EC 1.2.1.3). Catalysed by aldehyde dehydrogenase (NAD+): NQK81_00115, NQK81_00565, NQK81_18475, NQK81_28150.
  Acetaldehyde <=> Acetate. Acetaldehyde + NADP+ + H2O <=> Acetate + NADPH + H+ (R00711, EC 1.2.1.-). Catalysed by aldehyde dehydrogenase: NQK81_30565.
  Ethanol <=> Acetaldehyde. Ethanol + NAD+ <=> Acetaldehyde + NADH + H+ (R00754, EC 1.1.1.1). Catalysed by S-(hydroxymethyl)glutathione dehydrogenase / alcohol dehydrogenase: NQK81_11555; alcohol dehydrogenase, propanol-preferring: NQK81_29725.
  (R)-S-Lactoylglutathione => (R)-Lactate. (R)-S-Lactoylglutathione + H2O <=> Glutathione + (R)-Lactate (R01736, EC 3.1.2.6). Catalysed by hydroxyacylglutathione hydrolase: NQK81_44000.

[Compounds on the reference map, across all species]
Pyruvate; Acetyl-CoA; Acetate; Oxaloacetate; Succinate; Formate; Thiamin diphosphate; Phosphoenolpyruvate; Malonyl-CoA; Acetaldehyde; Fumarate; (S)-Malate; (S)-Lactate; Acetyl phosphate; (R)-Lactate; Acetoacetyl-CoA; (S)-Lactaldehyde; Ethanol; Methylglyoxal; (R)-Lactaldehyde; (R)-2-Hydroxybutane-1,2,4-tricarboxylate; (R)-2-Ethylmalate; alpha-Isopropylmalate; Acetylenedicarboxylate; (R)-S-Lactoylglutathione; 2-Hydroxyethylenedicarboxylate; 2-(alpha-Hydroxyethyl)thiamine diphosphate; Acetyl adenylate; 2-Propylmalate; Enzyme N6-(lipoyl)lysine; Enzyme N6-(dihydrolipoyl)lysine; [Dihydrolipoyllysine-residue acetyltransferase] S-acetyldihydrolipoyllysine

[Modules complete in this genome]
  Pyruvate oxidation, pyruvate => acetyl-CoA (M00307)

[Related pathways]
  Glycolysis / Gluconeogenesis; Citrate cycle (TCA cycle); Fatty acid biosynthesis; Alanine, aspartate and glutamate metabolism; Glycine, serine and threonine metabolism; Valine, leucine and isoleucine biosynthesis; Lysine biosynthesis; Glyoxylate and dicarboxylate metabolism; Propanoate metabolism; Butanoate metabolism; Nicotinate and nicotinamide metabolism; Biosynthesis of enediyne antibiotics
